TCA cycle in Brevibacterium sandarakinum DSM 22082
Subsystem of EMBL GEMs Brevibacterium sandarakinum DSM 22082, a genome-scale metabolic model of Brevibacterium sandarakinum DSM 22082. It holds 3 reactions and 6 genes.
The model file names no subsystems; reactions are grouped by the subsystem or pathway that their identifiers have in BiGG, VMH, KEGG or MetaCyc, so a group may be only a fragment of its pathway.

- ATP + Bicarbonate + Pyruvate → ADP + H+ + Oxaloacetate + Phosphate in the cytosol. Pyruvate carboxylase (EC 6.4.1.1), encoded by WP_092108378.1 or WP_092109574.1.
- Nicotinamide adenine dinucleotide + Dihydrolipoamide → H+ + Nicotinamide adenine dinucleotide - reduced + Lipoamide in the cytosol. Pyruvate dehydrogenase (dihydrolipoamide dehydrogenase) reversible (EC 1.8.1.4), encoded by WP_092104732.1 or WP_092104938.1 or (WP_092102224.1 and WP_092102527.1).
- 2-Oxoglutarate + H+ + Lipoamide ⇌ CO2 + S Succinyldihydrolipoamide in the cytosol. Oxoglutarate dehydrogenase (lipoamide) (EC 1.2.4.2), no gene assigned.